(R,R)-butane-2,3-diol biosynthesis in Desulfuromonas acetoxidans DSM 684

Class: Polyol metabolism. Proteins placed by automatic annotation (unreviewed entries).

Sub-pathway: (R,R)-butane-2,3-diol from pyruvate
Step 2 of 3: acetolactate decarboxylase (EC 4.1.1.5). Genes: Dace_0685 (Q1JWS4)
  (2S)-2-acetolactate + H(+) = (R)-acetoin + CO2 [RHEA:21580]
